MapMan bin: Cell division > meiotic recombination > meiotic double strand break processing > MRE11-RAD50-NBS1 (MRN) complex
Species: Lotus japonicus
Database: MapMan bin assignment (MapMan store resource 543)
Identifier: 13.3.3.1
Parent bin: Cell division > meiotic recombination > meiotic double strand break processing
Child terms with annotated genes: Cell division > meiotic recombination > meiotic double strand break processing > MRE11-RAD50-NBS1 (MRN) complex > component MRE11 (1); Cell division > meiotic recombination > meiotic double strand break processing > MRE11-RAD50-NBS1 (MRN) complex > component RAD50 (1); Cell division > meiotic recombination > meiotic double strand break processing > MRE11-RAD50-NBS1 (MRN) complex > component NBS1 (1)

Cell division > meiotic recombination > meiotic double strand break processing > MRE11-RAD50-NBS1 (MRN) complex > component MRE11 (1):
- lotjagi3g1v0078900

Cell division > meiotic recombination > meiotic double strand break processing > MRE11-RAD50-NBS1 (MRN) complex > component RAD50 (1):
- lotjagi6g1v0040800

Cell division > meiotic recombination > meiotic double strand break processing > MRE11-RAD50-NBS1 (MRN) complex > component NBS1 (1):
- lotjagi1g1v0102800
